# Biotin metabolism - Tissierella sp. MB52-C2
KEGG pathway tiz00780
Organism: Tissierella sp. MB52-C2 (Prokaryotes > Bacteria > other Bacillota > Tissierella)
Projected from a reference pathway through KEGG orthologs, so not all of it need apply to this organism.
Class: Metabolism > Metabolism of cofactors and vitamins

[Pimeloyl-ACP biosynthesis, BioC-BioH pathway, malonyl-ACP => pimeloyl-ACP (module M00572, partly present)]
(1) Malonyl-[acyl-carrier protein] => Malonyl-[acp] methyl ester. Reaction R09543. No gene is listed for this step.
(2) Malonyl-[acp] methyl ester => 3-Ketoglutaryl-[acp] methyl ester. Malonyl-[acp] methyl ester + Malonyl-[acyl-carrier protein] <=> 3-Ketoglutaryl-[acp] methyl ester + CO2 + Acyl-carrier protein (R10115, EC 2.3.1.179). Catalysed by 3-oxoacyl-[acyl-carrier-protein] synthase II: fabF (RBU61_03160).
(3) 3-Ketoglutaryl-[acp] methyl ester => 3-Hydroxyglutaryl-[acp] methyl ester. 3-Ketoglutaryl-[acp] methyl ester + NADPH + H+ <=> 3-Hydroxyglutaryl-[acp] methyl ester + NADP+ (R10116, EC 1.1.1.100). Catalysed by 3-oxoacyl-[acyl-carrier protein] reductase: fabG (RBU61_03150), fabG (RBU61_08915).
(4) 3-Hydroxyglutaryl-[acp] methyl ester => Enoylglutaryl-[acp] methyl ester. 3-Hydroxyglutaryl-[acp] methyl ester <=> Enoylglutaryl-[acp] methyl ester + H2O (R10117, EC 4.2.1.59). Catalysed by 3-hydroxyacyl-[acyl-carrier-protein] dehydratase: fabZ (RBU61_03130).
(5) Enoylglutaryl-[acp] methyl ester => Glutaryl-[acp] methyl ester. Reaction R10118. No gene is listed for this step.
(6) Glutaryl-[acp] methyl ester => 3-Ketopimeloyl-[acp] methyl ester. Glutaryl-[acp] methyl ester + Malonyl-[acyl-carrier protein] <=> 3-Ketopimeloyl-[acp] methyl ester + CO2 + Acyl-carrier protein (R10119, EC 2.3.1.179). Catalysed by 3-oxoacyl-[acyl-carrier-protein] synthase II: fabF.
(7) 3-Ketopimeloyl-[acp] methyl ester => 3-Hydroxypimeloyl-[acp] methyl ester. 3-Ketopimeloyl-[acp] methyl ester + NADPH + H+ <=> 3-Hydroxypimeloyl-[acp] methyl ester + NADP+ (R10120, EC 1.1.1.100). Catalysed by 3-oxoacyl-[acyl-carrier protein] reductase: fabG.
(8) 3-Hydroxypimeloyl-[acp] methyl ester => Enoylpimeloyl-[acp] methyl ester. 3-Hydroxypimeloyl-[acp] methyl ester <=> Enoylpimeloyl-[acp] methyl ester + H2O (R10121, EC 4.2.1.59). Catalysed by 3-hydroxyacyl-[acyl-carrier-protein] dehydratase: fabZ.
(9) Enoylpimeloyl-[acp] methyl ester => Pimeloyl-[acyl-carrier protein] methyl ester. Reaction R10122. No gene is listed for this step.
(10) Pimeloyl-[acyl-carrier protein] methyl ester => Pimeloyl-[acyl-carrier protein]. Reaction R09725. No gene is listed for this step.

[Further reactions]
- Biotin => Biotinyl-5'-AMP. ATP + Biotin <=> Diphosphate + Biotinyl-5'-AMP (R01074, EC 6.3.4.15). Catalysed by BirA family transcriptional regulator, biotin operon repressor / biotin---[acetyl-CoA-carboxylase] ligase: RBU61_00280.
- Biotinyl-5'-AMP => Holo-[carboxylase]. Biotinyl-5'-AMP + Apo-[carboxylase] <=> AMP + Holo-[carboxylase] (R05145, EC 6.3.4.15). Catalysed by BirA family transcriptional regulator, biotin operon repressor / biotin---[acetyl-CoA-carboxylase] ligase: RBU61_00280.
